One subsystem of EMBL GEMs Empedobacter brevis NBRC 14943 ATCC 43319, a genome-scale metabolic model of Empedobacter brevis NBRC 14943 ATCC 43319: 5 reactions and 2 genes.
The model file names no subsystems; reactions are grouped by the subsystem or pathway that their identifiers have in BiGG, VMH, KEGG or MetaCyc, so a group may be only a fragment of its pathway.

- Adenosine 5'-phosphosulfate + Reduced thioredoxin => AMP + 2 H+ + Sulfite + Oxidized thioredoxin in the cytosol. Adenosine 5'-phosphosulfate reductase; (EC 1.8.4.10), encoded by H277_RS0102730 [WP_019974040_1].
- 2 Reduced glutathione + Thiosulfate <=> Oxidized glutathione + Hydrogen sulfide + Sulfite in the cytosol. Thiosulfate Reductase (EC 2.8.1.3), no gene assigned.
- Reduced FMN + O2 + Taurine => Aminoacetaldehyde + FMN + H+ + H2O + Sulfite in the cytosol. FMNH2 dependent monooxygenase, no gene assigned.
- Aminoacetaldehyde + H2O + NAD+ => Glycine + 2 H+ + NADH in the cytosol. Aminoacetaldehyde oxidation, encoded by H277_RS0116945 [WP_019976818_1].
- 3 Menaquinol 8 [cytosol] + 2 H+ [periplasm] + Sulfite [periplasm] => 3 Menaquinone 8 [cytosol] + 3 H2O [periplasm] + Hydrogen sulfide [periplasm]. Sulfite reductase (menaquinol) periplasmic, no gene assigned.

Subsystem: Sulfur metabolism